Organism: Chlorogloeopsis fritschii PCC 6912. Proteins placed by automatic annotation (unreviewed entries).

Other members. Genes: PCC6912_49910 (A0A3S0ZXT6), PCC6912_46280 (A0A3S1FD19)

Pathway: trehalose biosynthesis (glycan biosynthesis) in Chlorogloeopsis fritschii PCC 6912.
